Phytohormone action > signalling peptides > NCRP (non-cysteine-rich-peptide) category > CIF-peptide activity > CIF/TWS1-peptide receptor (GSO)
Cucumis sativus L., MapMan bin assignment (PLAZA 5.0)

Identifier: 11.10.1.4.3
Parent bin: Phytohormone action > signalling peptides > NCRP (non-cysteine-rich-peptide) category > CIF-peptide activity

Genes assigned to this bin (2):
- CsaV3_1G009960
- CsaV3_1G008640
